Gluconeogenesis in Oryza punctata

Class: Carbohydrate biosynthesis. Proteins placed by automatic annotation (unreviewed entries).

Member: phosphoenolpyruvate carboxykinase (ATP) (EC 4.1.1.49). Genes: OPUNC03G10660 (A0A0E0KBG1), OPUNC04G21100 (A0A0E0KUJ8), OPUNC10G04650 (A0A0E0M6D1)
  oxaloacetate + ATP = phosphoenolpyruvate + ADP + CO2 [RHEA:18617]
